# Nucleotide excision repair - Wolffia australiana
KEGG pathway wau03420
Organism: Wolffia australiana (Eukaryotes > Plants > Monocots > Alismatales)
Projected from a reference pathway through KEGG orthologs, so not all of it need apply to this organism.
Only part of this genome's gene assignments is listed here.
Class: Genetic Information Processing > Replication and repair

Genes:
* LOC144705701 (144705701): DNA polymerase epsilon subunit 1 [K02324; EC 2.7.7.7]
* LOC144705323 (144705323): DNA polymerase delta subunit 1 [K02327; EC 2.7.7.7]
* LOC144717120 (144717120): DNA-directed RNA polymerases I, II, and III subunit RPABC4 [K03009]
* LOC144702206 (144702206): DNA-directed RNA polymerases I, II, and III subunit RPABC2 [K03014]
* GTF2H2 (144711676): transcription initiation factor TFIIH subunit 2 [K03142]
* LOC144706934 (144706934): E3 ubiquitin-protein ligase RBX1 [K03868; EC 2.3.2.32]
* LOC144715795 (144715795): proliferating cell nuclear antigen [K04802]
* CUL4 (144707551): cullin 4 [K10609]
* LOC144704935 (144704935): DNA damage-binding protein 1 [K10610]
* EMB1968 (144705448): replication factor C subunit 2/4 [K10755]
* RFC2 (144715236): replication factor C subunit 2/4 [K10755]
* EMB2775 (144708043): replication factor C subunit 3/5 [K10756]
* RFC3 (144712147): replication factor C subunit 3/5 [K10756]
* LOC144709343 (144709343): UV excision repair protein RAD23 [K10839]
* RAD23D (144713983): UV excision repair protein RAD23 [K10839]
